Pathway: Hippo signaling pathway - multiple species - Nothobranchius furzeri (turquoise killifish)
KEGG pathway nfu04392
Organism: Nothobranchius furzeri (turquoise killifish) (Eukaryotes > Animals > Fishes > other Teleostei)
Genes are placed on KEGG's reference pathway by orthology. The organism may not use every step.
Class: Environmental Information Processing > Signal transduction

Hippo signaling pathways control diverse aspects of cell proliferation, survival, and morphogenesis in eukaryotes. The core organization of these networks is conserved over a billion years of evolution, with related forms described in animals and fungi. In Drosophila and mammals, Hippo/MST co-operate with Mats/Mob1 and Salvador/WW45 to activate Warts/LATS, which negatively regulates Yorkie/YAP. Yorkie/YAP interact with Scalloped/TEAD to promote gene transcriptions and control organ size through the balance between cell proliferation and apoptosis. In C. elegans, WTS-1 YAP-1 EGL-44 axis is conserved and regulates thermotolerance and healthy lifespan. In S. cerevisiae, the LATS-related Dbf2 or Dbf20 kinase in complex with Mob1 controls mitotic exit and cytokinesis, and the Hippo/MST family of kinases, STE-20, modulates Tec1, the putative yeast TEAD ortholog.

[Interactions and regulation (reference wiring, genes placed by orthology)]
* dchs1b indirectly activates the complex of wwc1 + nf2a/nf2b + frmd6/zgc:172136.
* rassf1 activates stk3.
* stk3 activates lats1/lats2 by phosphorylation.
* lats1/lats2 inhibits yap1/107386361 [YAP1] by phosphorylation.
* rassf6 inhibits stk3.
* fat4/107380558 [FAT4] indirectly activates the complex of wwc1 + nf2a/nf2b + frmd6/zgc:172136.
* csnk1e indirectly activates the complex of wwc1 + nf2a/nf2b + frmd6/zgc:172136.
* wwc1 indirectly activates the complex of sav1 + stk3.
* ajuba inhibits sav1 and lats1/lats2.
* yap1/107386361 [YAP1] binds tead1b group (tead1b, tead3b, tead1a, tead3a, 107388431 [TEAD]).
* dchs1b indirectly activates the complex of wwc1 + nf2a/nf2b.
* fat4/107380558 [FAT4] indirectly activates the complex of wwc1 + nf2a/nf2b.
* csnk1e indirectly activates the complex of wwc1 + nf2a/nf2b.
* wwc1 indirectly activates the complex of sav1 + stk3.
* lats1/lats2 inhibits yap1/107386361 [YAP1].
* pak1 indirectly activates tead1b group.

[Genes]
* pak1 (107379762): serine/threonine-protein kinase PAK 1 [K04409; EC 2.7.11.1]
* stk3 (107394672): serine/threonine-protein kinase 3 [K04412]
* lats1 (107377782): serine/threonine-protein kinase LATS1 [K08791; EC 2.7.11.1]
* lats2 (107389618): serine/threonine-protein kinase LATS2 [K08791; EC 2.7.11.1]
* csnk1e (107376305): casein kinase I isoform epsilon [K08960; EC 2.7.11.1]
* csnk1e (107388239): casein kinase I isoform epsilon-like isoform X1 [K08960; EC 2.7.11.1]
* tead1b (107381409): transcriptional enhancer factor TEF-1 isoform X1 [K09448]
* tead3b (107385039): transcriptional enhancer factor TEF-5 isoform X1 [K09448]
* 107388431: transcriptional enhancer factor TEF-3-like isoform X1 [K09448]
* tead1a (107389211): transcriptional enhancer factor TEF-1-like [K09448]
* tead3a (107390951): transcriptional enhancer factor TEF-5-like [K09448]
* rassf1 (107385135): Ras association domain-containing protein 1 [K09850]
* rassf1 (107385232): Ras association domain-containing protein 1 [K09850]
* rassf6 (107396639): Ras association domain-containing protein 6 [K09854]
* dchs1b (107386946): protocadherin-16-like [K16507]
* fat4 (107380352): protocadherin Fat 4 [K16669]
* 107380558: protocadherin Fat 4 [K16669]
* ajuba (107377277): LIM domain-containing protein ajuba-like [K16682]
* nf2a (107386258): merlin [K16684]
* nf2b (107386866): merlin [K16684]
* wwc1 (107387092): protein KIBRA [K16685]
* sav1 (107391753): scaffold protein salvador [K16686]
* yap1 (107380183): transcriptional coactivator YAP1 [K16687]
* 107386361: transcriptional coactivator YAP1 [K16687]
* zgc:172136 (107395682): FERM domain-containing protein 1 [K16821]
* frmd6 (107391952): FERM domain-containing protein 6 [K16822]
